Ribosome - Xanthomonas rydalmerensis
KEGG pathway xry03010
Organism: Xanthomonas rydalmerensis (Prokaryotes > Bacteria > other Gammaproteobacteria > Xanthomonas)
The steps and any description are KEGG's general ones. This genome's genes are matched to them by orthology.
Only part of this genome's gene assignments is listed here.
Class: Genetic Information Processing > Translation

Genes
- rplA (QN244_16830): large subunit ribosomal protein L1 [K02863]
- rplJ (QN244_16825): large subunit ribosomal protein L10 [K02864]
- rplK (QN244_16835): large subunit ribosomal protein L11 [K02867]
- rplN (QN244_16730): large subunit ribosomal protein L14 [K02874]
- rplO (QN244_16685): large subunit ribosomal protein L15 [K02876]
- rplP (QN244_16745): large subunit ribosomal protein L16 [K02878]
- rplQ (QN244_16655): large subunit ribosomal protein L17 [K02879]
- rplR (QN244_16700): large subunit ribosomal protein L18 [K02881]
- rplB (QN244_16765): large subunit ribosomal protein L2 [K02886]
- rplT (QN244_08125): large subunit ribosomal protein L20 [K02887]
- rplU (QN244_15340): large subunit ribosomal protein L21 [K02888]
- rplV (QN244_16755): large subunit ribosomal protein L22 [K02890]
- rplW (QN244_16770): large subunit ribosomal protein L23 [K02892]
- rplX (QN244_16725): large subunit ribosomal protein L24 [K02895]
- QN244_16885: 50S ribosomal protein L25/general stress protein Ctc [K02897]
- rpmA (QN244_15335): large subunit ribosomal protein L27 [K02899]
- rpmB (QN244_20885): large subunit ribosomal protein L28 [K02902]
- rpmC (QN244_16740): large subunit ribosomal protein L29 [K02904]
- rplC (QN244_16780): large subunit ribosomal protein L3 [K02906]
- rpmD (QN244_16690): large subunit ribosomal protein L30 [K02907]
- rpmF (QN244_15935): large subunit ribosomal protein L32 [K02911]
- rpmG (QN244_20880): large subunit ribosomal protein L33 [K02913]
- rpmH (QN244_21460): large subunit ribosomal protein L34 [K02914]
- rpmI (QN244_08120): large subunit ribosomal protein L35 [K02916]
- ykgO (QN244_09560): large subunit ribosomal protein L36 [K02919]
- rplE (QN244_16720): large subunit ribosomal protein L5 [K02931]
- rplF (QN244_16705): 50S ribosomal protein L6 [K02933]
- rplL (QN244_16820): large subunit ribosomal protein L7/L12 [K02935]
- rplI (QN244_09190): large subunit ribosomal protein L9 [K02939]
- rpsA (QN244_09570): small subunit ribosomal protein S1 [K02945]
- rpsK (QN244_16670): small subunit ribosomal protein S11 [K02948]
- rpsL (QN244_16805): small subunit ribosomal protein S12 [K02950]
- rpsM (QN244_16675): small subunit ribosomal protein S13 [K02952]
- rpsN (QN244_16715): small subunit ribosomal protein S14 [K02954]
- rpsO (QN244_13945): small subunit ribosomal protein S15 [K02956]
- rpsP (QN244_15085): small subunit ribosomal protein S16 [K02959]
- rpsQ (QN244_16735): small subunit ribosomal protein S17 [K02961]
- rpsR (QN244_09185): small subunit ribosomal protein S18 [K02963]
- rpsS (QN244_16760): small subunit ribosomal protein S19 [K02965]
- rpsB (QN244_07205): small subunit ribosomal protein S2 [K02967]
- rpsT (QN244_15325): small subunit ribosomal protein S20 [K02968]
- rpsU (QN244_02450): small subunit ribosomal protein S21 [K02970]
- rpsC (QN244_16750): small subunit ribosomal protein S3 [K02982]
- rpsD (QN244_16665): small subunit ribosomal protein S4 [K02986]
- rpsE (QN244_16695): small subunit ribosomal protein S5 [K02988]
- rpsF (QN244_09180): small subunit ribosomal protein S6 [K02990]
- rpsG (QN244_16800): small subunit ribosomal protein S7 [K02992]
- rpsH (QN244_16710): small subunit ribosomal protein S8 [K02994]
- rpsI (QN244_19795): small subunit ribosomal protein S9 [K02996]
